A KEGG organism pathway
Organism: Pragia fontium (Prokaryotes > Bacteria > Enterobacteria > Pragia)
The steps and any description are KEGG's general ones. This genome's genes are matched to them by orthology.

Interactions and regulation (reference wiring, genes placed by orthology):
* Key: -> activation, -| inhibition, => induced expression, =| repressed expression, --- binding, -+- dissociation, ..> indirect effect, -/- lost interaction, ... state change.
* Sulfate/Thiosulfate is linked to the complex of QQ39_13105 [cysA] + cysW + QQ39_13115 [cysU] + QQ39_13120 [cysP] (relation type not given)
* Orthophosphate is linked to the complex of QQ39_00130 [pstB] + pstA + pstC + QQ39_00115 [pstS] (relation type not given)
* L-Arginine is linked to the complex of QQ39_10805 [artP] + QQ39_10815 [artQ] + artM + QQ39_10810 [artI] + QQ39_10055 [artJ] (relation type not given)
* L-Glutamate/L-Aspartate is linked to the complex of artP + QQ39_07050 [gltJ] + QQ39_07045 [gltK] + QQ39_07055 [gltI] (relation type not given)
* Spermidine/Putrescine is linked to the complex of potA + potB + potC + potD (relation type not given)
* Thiamine is linked to the complex of thiQ + thiP + tbpA (relation type not given)
* Fe3+ is linked to the complex of fbpC/QQ39_17315 [afuC] + QQ39_17310 [afuB]/QQ39_07260 [afuB] + QQ39_17305 [afuA]/QQ39_07255 [afuA] (relation type not given)
* Molybdate is linked to the complex of QQ39_07450 [modF] + modC + modB + modA (relation type not given)
* Lipoprotein is linked to the complex of lolD + QQ39_08015 [lolC_E_F]/QQ39_08025 [lolC_E_F] (relation type not given)
* Lipopolysaccharide is linked to the complex of QQ39_15415 [lptB] + QQ39_03570 [lptG] + QQ39_03575 [lptF] (relation type not given)
* Heme is linked to the complex of QQ39_05815 [ccmA] + QQ39_05820 [ccmB] + QQ39_05825 [ccmC] (relation type not given)
* Betaine/Choline/L-Proline is linked to the complex of QQ39_09435 [opuA] + QQ39_09440 [opuBD]/QQ39_09450 [opuBD] + QQ39_09445 [opuC] (relation type not given)
* D-Methionine is linked to the complex of metN + QQ39_13840 [metI] + metQ (relation type not given)
* Dipeptide/Heme/5-Aminolevulinate is linked to the complex of dppF + dppD + QQ39_08105 [dppC] + QQ39_08100 [dppB] + QQ39_08095 [dppA] (relation type not given)
* Phospholipid is linked to the complex of QQ39_15375 [mlaF] + QQ39_15370 [mlaE] + QQ39_15360 [mlaC] + QQ39_15365 [mlaD] + QQ39_15355 [mlaB] (relation type not given)
* Vitamin B12 is linked to the complex of QQ39_08335 [btuD]/QQ39_14890 [btuD] + QQ39_08330 [btuC] + QQ39_04655 [btuF] (relation type not given)
* Zinc cation is linked to the complex of znuC + znuB + znuA (relation type not given)
* AI-2/D-Ribose/D-Xylose is linked to the complex of QQ39_16125 [rbsA] + rbsC + QQ39_16115 [rbsB] (relation type not given)
* Xylitol is linked to the complex of QQ39_16345 [xltA] + QQ39_16350 [xltB] + QQ39_16355 [xltC] (relation type not given)

Genes:
* QQ39_13120: thiosulfate transporter subunit [K02048]
* QQ39_06255: sulfate transporter subunit [K23163]
* QQ39_13115: sulfate/thiosulfate transporter subunit [K02046]
* cysW (QQ39_13110): sulfate/thiosulfate transporter permease subunit [K02047]
* QQ39_13105: sulfate/thiosulfate transporter subunit [K02045; EC 7.3.2.3]
* modA (QQ39_07505): molybdate transporter [K02020]
* modB (QQ39_07510): molybdate ABC transporter permease [K02018]
* modC (QQ39_07515): molybdate transporter ATP-binding protein [K02017; EC 7.3.2.5]
* QQ39_07450: molybdenum ABC transporter ATP-binding protein [K05776]
* QQ39_17305: iron ABC transporter substrate-binding protein [K02012]
* QQ39_07255: hypothetical protein [K02012]
* QQ39_17310: spermidine/putrescine ABC transporter permease [K02011]
* QQ39_07260: iron ABC transporter permease [K02011]
* QQ39_17315: lipase [K02010; EC 7.2.2.7]
* fbpC (QQ39_07265): ferric transporter ATP-binding subunit [K02010; EC 7.2.2.7]
* tbpA (QQ39_04120): thiamine ABC transporter substrate-binding protein [K02064]
* thiP (QQ39_04115): thiamine ABC transporter permease [K02063]
* thiQ (QQ39_04110): thiamine ABC transporter ATP-binding protein [K02062; EC 7.6.2.15]
* potD (QQ39_08070): spermidine/putrescine ABC transporter substrate-binding protein [K11069]
* potC (QQ39_08075): spermidine/putrescine ABC transporter permease [K11070]
* potB (QQ39_08080): spermidine/putrescine ABC transporter permease [K11071]
* potA (QQ39_08085): putrescine/spermidine ABC transporter ATPase [K11072; EC 7.6.2.11]
* QQ39_09445: glycine/betaine ABC transporter substrate-binding protein [K05845]
* QQ39_09440: choline ABC transporter permease [K05846]
* QQ39_09450: glycine/betaine ABC transporter permease [K05846]
* QQ39_09435: glycine/betaine ABC transporter ATP-binding protein [K05847; EC 7.6.2.9]
* QQ39_15360: ABC transporter substrate-binding protein [K07323]
* QQ39_15365: hypothetical protein [K02067]
* QQ39_15370: ABC transporter permease [K02066]
* QQ39_15355: hypothetical protein [K07122]
* QQ39_15375: ABC transporter ATP-binding protein [K02065]
* QQ39_16115: D-ribose transporter subunit RbsB [K10439]
* rbsC (QQ39_16120): ribose ABC transporter permease [K10440]
* QQ39_16125: sugar ABC transporter ATP-binding protein [K10441; EC 7.5.2.7]
* QQ39_16130: D-ribose pyranase [K06726; EC 5.4.99.62]
* QQ39_16355: sugar ABC transporter substrate-binding protein [K17205]
* QQ39_16350: sugar ABC transporter permease [K17206]
* QQ39_16345: D-ribose transporter ATP-binding protein [K17207]
* QQ39_00115: phosphate ABC transporter substrate-binding protein [K02040]
* pstC (QQ39_00120): phosphate transporter permease subunit PstC [K02037]
* pstA (QQ39_00125): phosphate transporter permease subunit PtsA [K02038]
* QQ39_00130: phosphate ABC transporter ATP-binding protein [K02036; EC 7.3.2.1]
* QQ39_10055: arginine ABC transporter substrate-binding protein [K09996]
* QQ39_10810: arginine ABC transporter substrate-binding protein [K09997]
* artM (QQ39_10820): arginine transporter permease subunit ArtM [K09998]
* QQ39_10815: arginine transporter permease subunit ArtQ [K09999]
* QQ39_10805: arginine ABC transporter ATP-binding protein [K10000; EC 7.4.2.1]
* QQ39_07055: amino acid transporter [K10001]
* QQ39_07045: amino acid ABC transporter permease [K10002]
* QQ39_07050: amino acid ABC transporter permease [K10003]
* artP (QQ39_07040): arginine transporter ATP-binding subunit [K10004; EC 7.4.2.1]
* metQ (QQ39_13845): DL-methionine transporter substrate-binding subunit [K02073]
* QQ39_13840: DL-methionine transporter permease subunit [K02072]
* metN (QQ39_13835): DL-methionine transporter ATP-binding subunit [K02071]
* QQ39_08095: peptide ABC transporter substrate-binding protein [K12368]
* QQ39_08100: peptide transporter [K12369]
* QQ39_08105: peptide transporter [K12370]
* dppD (QQ39_08110): peptide ABC transporter ATP-binding protein [K12371]
* dppF (QQ39_08115): peptide ABC transporter ATP-binding protein [K12372]
* QQ39_09310: ABC transporter substrate-binding protein [K19226]
* QQ39_09305: peptide ABC transporter permease [K19227]
* QQ39_09300: peptide ABC transporter permease [K19228]
* QQ39_09295: peptide ABC transporter ATP-binding protein [K19229]
* QQ39_09290: peptide ABC transporter ATP-binding protein [K19230]
* QQ39_11840: antibiotic ABC transporter substrate-binding protein [K13893]
* QQ39_11845: microcin ABC transporter permease [K13894]
* QQ39_11850: microcin ABC transporter permease [K13895]
* QQ39_11855: microcin ABC transporter ATP-binding protein [K13896]
* QQ39_04655: Vitamin B12-binding protein [K06858]
* QQ39_08330: hypothetical protein [K06073]
* QQ39_08335: vitamin B12 ABC transporter ATPase [K06074; EC 7.6.2.8]
* QQ39_14890: hypothetical protein [K06074; EC 7.6.2.8]
* znuA (QQ39_09985): zinc ABC transporter substrate-binding protein [K09815]
* znuB (QQ39_09995): high-affinity zinc transporter membrane component [K09816]
* znuC (QQ39_09990): zinc ABC transporter ATPase [K09817; EC 7.2.2.20]
* QQ39_08015: outer membrane-specific lipoprotein transporter subunit LolC [K09808]
* QQ39_08025: outer membrane-specific lipoprotein transporter subunit LolE [K09808]
* lolD (QQ39_08020): lipoprotein ABC transporter ATP-binding protein [K09810; EC 7.6.2.-]
* QQ39_05830: hypothetical protein [K02196]
* QQ39_05825: heme ABC transporter permease [K02195]
* QQ39_05820: heme ABC transporter permease [K02194]
* QQ39_05815: cytochrome C biogenesis protein CcmA [K02193; EC 7.6.2.5]
* QQ39_03575: lipopolysaccharide ABC transporter permease [K07091]
* QQ39_03570: lipopolysaccharide ABC transporter permease [K11720]
* QQ39_15415: sugar ABC transporter ATP-binding protein [K06861; EC 7.5.2.5]
* ftsX (QQ39_01260): cell division protein FtsX [K09811]
* QQ39_01255: cell division protein FtsE [K09812]
* QQ39_11395: lipid transporter ATP-binding/permease [K11085; EC 7.5.2.6]
* QQ39_05965: multidrug ABC transporter ATP-binding protein [K18889]
* QQ39_05970: multidrug ABC transporter ATP-binding protein [K18890]
* QQ39_12765: hypothetical protein [K13409]
* QQ39_08730: ABC transporter [K13409]
* QQ39_01020: colicin V synthesis protein [K13409]
* QQ39_05800: hypothetical protein [K12541]
* QQ39_10610: ATP-binding protein [K12541]
* QQ39_11555: amino acid ABC transporter permease [K16012]
* QQ39_11550: amino acid ABC transporter permease [K16013]
* QQ39_13095: macrolide transporter [K05685; EC 7.6.2.-]

The pathway described above: ABC transporters - Pragia fontium
KEGG pathway pfq02010
Class: Environmental Information Processing > Membrane transport

The ATP-binding cassette (ABC) transporters form one of the largest known protein families, and are widespread in bacteria, archaea, and eukaryotes. They couple ATP hydrolysis to active transport of a wide variety of substrates such as ions, sugars, lipids, sterols, peptides, proteins, and drugs. The structure of a prokaryotic ABC transporter usually consists of three components; typically two integral membrane proteins each having six transmembrane segments, two peripheral proteins that bind and hydrolyze ATP, and a periplasmic (or lipoprotein) substrate-binding protein. Many of the genes for the three components form operons as in fact observed in many bacterial and archaeal genomes. On the other hand, in a typical eukaryotic ABC transporter, the membrane spanning protein and the ATP-binding protein are fused, forming a multi-domain protein with the membrane-spanning domain (MSD) and the nucleotide-binding domain (NBD).
